Organism: Flavobacterium nackdongense. Proteins placed by automatic annotation (unreviewed entries).

Member: molybdopterin adenylyltransferase (EC 2.7.7.75). Genes: E1750_04055 (A0A4P6Y6I3)
  molybdopterin + ATP + H(+) = adenylyl-molybdopterin + diphosphate [RHEA:31331]
Member: molybdopterin molybdotransferase (EC 2.10.1.1). Genes: E1750_04090 (A0A4P6YBJ7)
  adenylyl-molybdopterin + molybdate = Mo-molybdopterin + AMP + H(+) [RHEA:35047]
Member: GTP 3',8-cyclase (EC 4.1.99.22). Genes: moaA (E1750_04095, A0A4P6Y8A5)
  GTP + AH2 + S-adenosyl-L-methionine = (8S)-3',8-cyclo-7,8-dihydroguanosine 5'-triphosphate + 5'-deoxyadenosine + L-methionine + A + H(+) [RHEA:49576]

Pathway: molybdopterin biosynthesis (cofactor biosynthesis) in Flavobacterium nackdongense.
